Tryptophan metabolism - Qipengyuania flava
KEGG pathway efv00380
Organism: Qipengyuania flava (Prokaryotes > Bacteria > Alphaproteobacteria > Qipengyuania)
The steps and any description are KEGG's general ones. This genome's genes are matched to them by orthology.
Class: Metabolism > Amino acid metabolism

## Reactions
L-Tryptophan => L-Formylkynurenine. L-Tryptophan + Oxygen <=> L-Formylkynurenine (R00678, EC 1.13.11.11). Catalysed by tryptophan 2,3-dioxygenase: CHH26_01935.
L-Formylkynurenine => L-Kynurenine. L-Formylkynurenine + H2O <=> Formate + L-Kynurenine (R01959, EC 3.5.1.9). Catalysed by arylformamidase: kynB (CHH26_01940).
3-Hydroxy-L-kynurenine => 3-Hydroxyanthranilate. 3-Hydroxy-L-kynurenine + H2O <=> 3-Hydroxyanthranilate + L-Alanine (R02668, EC 3.7.1.3). Catalysed by kynureninase: kynU (CHH26_01945).
3-Hydroxyanthranilate => Cinnavalininate. 2 3-Hydroxyanthranilate + 4 Oxygen <=> Cinnavalininate + 2 Superoxide + 2 Hydrogen peroxide + 2 H+ (R02670, EC 1.11.1.21, 1.11.1.6). Catalysed by catalase: CHH26_03355, CHH26_15020; catalase-peroxidase: katG (CHH26_15015).
Indole-3-acetaldehyde => Indole-3-acetate. Indole-3-acetaldehyde + NAD+ + H2O <=> Indole-3-acetate + NADH + H+ (R02678, EC 1.2.1.3). Catalysed by aldehyde dehydrogenase (NAD+): CHH26_14825.
(Indol-3-yl)acetamide => Indole-3-acetate. (Indol-3-yl)acetamide + H2O <=> Indole-3-acetate + Ammonia (R03096, EC 3.5.1.4). Catalysed by amidase: CHH26_06440.
L-Formylkynurenine => Formylanthranilate. L-Formylkynurenine + H2O <=> Formylanthranilate + L-Alanine (R03936, EC 3.7.1.3). Catalysed by kynureninase: kynU.
Formylanthranilate => Anthranilate. Formylanthranilate + H2O <=> Formate + Anthranilate (R00988, EC 3.5.1.9). Catalysed by arylformamidase: kynB.
L-Kynurenine => Anthranilate. L-Kynurenine + H2O <=> Anthranilate + L-Alanine (R00987, EC 3.7.1.3). Catalysed by kynureninase: kynU.
2-Oxoadipate => Glutaryl-CoA. 2-Oxoadipate + CoA + NAD+ <=> Glutaryl-CoA + CO2 + NADH + H+ (R01933, EC 1.2.1.-). Catalysed by dihydrolipoyl dehydrogenase: lpdA (CHH26_06455), lpdA (CHH26_08255); 2-oxoglutarate dehydrogenase E2 component (dihydrolipoamide succinyltransferase): CHH26_06460.
Glutaryl-CoA => Crotonoyl-CoA. Glutaryl-CoA + Electron-transferring flavoprotein <=> Crotonoyl-CoA + Reduced electron-transferring flavoprotein + CO2 (R02488, EC 1.3.8.6). Catalysed by glutaryl-CoA dehydrogenase: CHH26_05190.
Crotonoyl-CoA => (S)-3-Hydroxybutanoyl-CoA. (S)-3-Hydroxybutanoyl-CoA <=> Crotonoyl-CoA + H2O (R03026, EC 4.2.1.17). Catalysed by enoyl-CoA hydratase: CHH26_13630.
Acetoacetyl-CoA => Acetyl-CoA. 2 Acetyl-CoA <=> CoA + Acetoacetyl-CoA (R00238, EC 2.3.1.9). Catalysed by acetyl-CoA C-acetyltransferase: CHH26_00240, CHH26_04915, CHH26_04945, CHH26_05160, CHH26_07790, CHH26_09875.
5-Hydroxy-N-formylkynurenine => 5-Hydroxykynurenine. 5-Hydroxy-N-formylkynurenine + H2O <=> 5-Hydroxykynurenine + Formate (R04911, EC 3.5.1.9). Catalysed by arylformamidase: kynB.
5-Hydroxyindoleacetaldehyde => 5-Hydroxyindoleacetate. 5-Hydroxyindoleacetaldehyde + NAD+ + H2O <=> 5-Hydroxyindoleacetate + H+ + NADH (R04903, EC 1.2.1.3). Catalysed by aldehyde dehydrogenase (NAD+): CHH26_14825.

## Compounds on the reference map, across all species
Acetyl-CoA; L-Tryptophan; Anthranilate; 2-Oxoadipate; L-Kynurenine; Indolepyruvate; Acetoacetyl-CoA; Tryptamine; Indole; Glutaryl-CoA; 3-Hydroxyanthranilate; Indole-3-acetaldehyde; 5-Hydroxy-L-tryptophan; Serotonin; Crotonoyl-CoA; Indole-3-acetate; Indole-3-ethanol; N-Acetylserotonin; 7,8-Dihydroxykynurenate; (S)-3-Hydroxybutanoyl-CoA; 7,8-Dihydro-7,8-dihydroxykynurenate; 4-(2-Aminophenyl)-2,4-dioxobutanoate; Melatonin; 4-Hydroxy-2-quinolinecarboxylic acid; 2-Aminophenol; 2-Aminophenoxazin-3-one; N-Acetylisatin; 2-Aminomuconate; N-Acetylindoxyl; Xanthurenic acid; (Indol-3-yl)acetamide; L-Formylkynurenine; 2,3-Dihydroxyindole; Indole-3-acetaldehyde oxime; 3-Indoleacetonitrile; 3-Hydroxy-L-kynurenine; (Indol-3-yl)glycolaldehyde; gamma-Oxalocrotonate; 2-Formylaminobenzaldehyde; Quinolinate; 2-Aminomuconate semialdehyde; 2-Amino-3-carboxymuconate semialdehyde; 5-Hydroxyindoleacetaldehyde; 5-Hydroxyindoleacetate; 3-Hydroxykynurenamine; 4,8-Dihydroxyquinoline; 5-Hydroxykynurenamine; 4,6-Dihydroxyquinoline; Cinnavalininate; 5-(3'-Carboxy-3'-oxopropenyl)-4,6-dihydroxypicolinate; Formyl-N-acetyl-5-methoxykynurenamine; 6-Hydroxymelatonin; 3-Methylindolepyruvate; 4-(2-Amino-3-hydroxyphenyl)-2,4-dioxobutanoate; 5-Hydroxyindolepyruvate; Formyl-5-hydroxykynurenamine; 5-Hydroxy-N-formylkynurenine; 5-Hydroxykynurenine; 4-(2-Amino-5-hydroxyphenyl)-2,4-dioxobutanoate; Formylanthranilate; 5-(2'-Formylethyl)-4,6-dihydroxypicolinate; 5-(2'-Carboxyethyl)-4,6-dihydroxypicolinate; 5-(3'-Carboxy-3'-oxopropyl)-4,6-dihydroxypicolinate; Indoxyl; 5-Methoxytryptamine; 5-Methoxyindoleacetate; 6-Hydroxykynurenate; 8-Methoxykynurenate; 3-Methoxyanthranilate; 5-Hydroxyindoleacetylglycine; 3-Methyldioxyindole; 2-Formaminobenzoylacetate; Glucobrassicin; N-Methylserotonin; N-Methyltryptamine; Skatole; Picolinic acid; Indolylmethylthiohydroximate; Indolylmethyl-desulfoglucosinolate; S-(Indolylmethylthiohydroximoyl)-L-cysteine; N-Hydroxyl-tryptamine; (R)-(Indol-3-yl)lactate; 2-Oxoindole-3-acetate; Didemethylasterriquinone D

## Related pathways
Glycolysis / Gluconeogenesis; Benzoate degradation; Phenylalanine, tyrosine and tryptophan biosynthesis; Aminobenzoate degradation; Nicotinate and nicotinamide metabolism
